Pathway: Ascorbate and aldarate metabolism - Streptomyces longhuiensis
KEGG pathway slon00053
Organism: Streptomyces longhuiensis (Prokaryotes > Bacteria > Actinomycetota > Streptomyces)
The steps and any description are KEGG's general ones. This genome's genes are matched to them by orthology.
Class: Metabolism > Carbohydrate metabolism

Reactions
* UDP-glucose => UDP-glucuronate. UDP-glucose + H2O + 2 NAD+ <=> UDP-glucuronate + 2 NADH + 2 H+ (R00286, EC 1.1.1.22). Catalysed by UDPglucose 6-dehydrogenase: LGI35_19700.
* L-Gulonate <=> L-Gulono-1,4-lactone. L-Gulono-1,4-lactone + H2O <=> L-Gulonate (R02933, EC 3.1.1.17). Catalysed by gluconolactonase: LGI35_27190.
* L-Galactose => L-Galactono-1,4-lactone. L-Galactose + NAD+ <=> L-Galactono-1,4-lactone + NADH + H+ (R07675, EC 1.1.1.122). Catalysed by D-threo-aldose 1-dehydrogenase: LGI35_05175, LGI35_37770.
* D-Glucuronolactone <=> D-Glucarate. D-Glucuronolactone + NAD+ + 2 H2O <=> D-Glucarate + NADH + H+ (R02957, EC 1.2.1.3). Catalysed by aldehyde dehydrogenase (NAD+): LGI35_00225, LGI35_03800, LGI35_07265, LGI35_11995, LGI35_15600, LGI35_24960, LGI35_27515, LGI35_39815.
* D-Glucarate <=> 5-Dehydro-4-deoxy-D-glucarate. D-Glucarate <=> 5-Dehydro-4-deoxy-D-glucarate + H2O (R02752, EC 4.2.1.40). Catalysed by glucarate dehydratase: LGI35_02955, gudD (LGI35_40535).
* 5-Dehydro-4-deoxy-D-glucarate <=> 2,5-Dioxopentanoate. 5-Dehydro-4-deoxy-D-glucarate <=> 2,5-Dioxopentanoate + H2O + CO2 (R02279, EC 4.2.1.41). Catalysed by 5-dehydro-4-deoxyglucarate dehydratase: LGI35_13070, kdgD (LGI35_40505), LGI35_40525.
* 2,5-Dioxopentanoate <=> 2-Oxoglutarate. 2,5-Dioxopentanoate + NADP+ + H2O <=> 2-Oxoglutarate + NADPH + H+ (R00264, EC 1.2.1.3). Catalysed by aldehyde dehydrogenase (NAD+): LGI35_00225, LGI35_03800, LGI35_07265, LGI35_11995, LGI35_15600, LGI35_24960, LGI35_27515, LGI35_39815.
* D-Glucarate <=> 2-Dehydro-3-deoxy-D-glucarate. D-Glucarate <=> 2-Dehydro-3-deoxy-D-glucarate + H2O (R08056, EC 4.2.1.40). Catalysed by glucarate dehydratase: LGI35_02955, gudD.
* D-Galacturonate => D-Galactaro-1,5-lactone. D-Galacturonate + NAD+ <=> D-Galactaro-1,5-lactone + NADH + H+ (R10841, EC 1.1.1.203). Catalysed by uronate dehydrogenase: LGI35_13075.
* 2-Dehydro-3-deoxy-D-xylonate <=> 2,5-Dioxopentanoate. 2-Dehydro-3-deoxy-D-xylonate <=> 2,5-Dioxopentanoate + H2O (R09186, EC 4.2.1.141). Catalysed by 2-dehydro-3-deoxy-D-arabinonate dehydratase: LGI35_41270.
* L-Arabinonate <=> 2-Dehydro-3-deoxy-L-arabinonate. L-Arabinonate <=> 2-Dehydro-3-deoxy-L-arabinonate + H2O (R02522, EC 4.2.1.25). Catalysed by L-arabonate dehydrase: LGI35_39835.
* D-Galactarate <=> 5-Dehydro-4-deoxy-D-glucarate. D-Galactarate <=> 5-Dehydro-4-deoxy-D-glucarate + H2O (R05608, EC 4.2.1.42). Catalysed by L-talarate/galactarate dehydratase: LGI35_40510.
